Peptidoglycan biosynthesis in Corynebacterium tapiri

Class: Cell wall biogenesis. Proteins placed by automatic annotation (unreviewed entries).

Member: D-alanine--D-alanine ligase (EC 6.3.2.4). Genes: ddl (FHE74_01910, A0A5C4U6H0)
  2 D-alanine + ATP = D-alanyl-D-alanine + ADP + phosphate + H(+) [RHEA:11224]
Member: UDP-N-acetylmuramate dehydrogenase (EC 1.3.1.98). Genes: murB (FHE74_06495, A0A5C4U2Z9)
  UDP-N-acetyl-alpha-D-muramate + NADP(+) = UDP-N-acetyl-3-O-(1-carboxyvinyl)-alpha-D-glucosamine + NADPH + H(+) [RHEA:12248]
Member: glutamate racemase (EC 5.1.1.3). Genes: murI (FHE74_09360, A0A5C4U2W0)
  L-glutamate = D-glutamate [RHEA:12813]
Member: UDP-N-acetylmuramoyl-L-alanine--D-glutamate ligase (EC 6.3.2.9). Genes: murD (FHE74_03350, A0A5C4U550)
  UDP-N-acetyl-alpha-D-muramoyl-L-alanine + D-glutamate + ATP = UDP-N-acetyl-alpha-D-muramoyl-L-alanyl-D-glutamate + ADP + phosphate + H(+) [RHEA:16429]
Member: UDP-N-acetylglucosamine 1-carboxyvinyltransferase (EC 2.5.1.7). Genes: murA (FHE74_10405, A0A5C4U2T3)
  phosphoenolpyruvate + UDP-N-acetyl-alpha-D-glucosamine = UDP-N-acetyl-3-O-(1-carboxyvinyl)-alpha-D-glucosamine + phosphate [RHEA:18681]
Member: UDP-N-acetylmuramate--L-alanine ligase (EC 6.3.2.8). Genes: murC (FHE74_03335, A0A5C4U6L3)
  UDP-N-acetyl-alpha-D-muramate + L-alanine + ATP = UDP-N-acetyl-alpha-D-muramoyl-L-alanine + ADP + phosphate + H(+) [RHEA:23372]
Member: UDP-N-acetylmuramoyl-L-alanyl-D-glutamate--2,6-diaminopimelate ligase (EC 6.3.2.13). Genes: murE (FHE74_03365, A0A5C4U5S9)
  UDP-N-acetyl-alpha-D-muramoyl-L-alanyl-D-glutamate + meso-2,6-diaminopimelate + ATP = UDP-N-acetyl-alpha-D-muramoyl-L-alanyl-gamma-D-glutamyl-meso-2,6-diaminopimelate + ADP + phosphate + H(+) [RHEA:23676]
Member: peptidoglycan glycosyltransferase (EC 2.4.99.28). Genes: FHE74_03345 (A0A5C4U5D7)
  [GlcNAc-(1->4)-Mur2Ac(oyl-L-Ala-gamma-D-Glu-L-Lys-D-Ala-D-Ala)](n)-di-trans,octa-cis-undecaprenyl diphosphate + beta-D-GlcNAc-(1->4)-Mur2Ac(oyl-L-Ala-gamma-D-Glu-L-Lys-D-Ala-D-Ala)-di-trans,octa-cis-undecaprenyl diphosphate = [GlcNAc-(1->4)-Mur2Ac(oyl-L-Ala-gamma-D-Glu-L-Lys-D-Ala-D-Ala)](n+1)-di-trans,octa-cis-undecaprenyl diphosphate + di-trans,octa-cis-undecaprenyl diphosphate + H(+) [RHEA:23708]
Member: UDP-N-acetylmuramoyl-tripeptide--D-alanyl-D-alanine ligase (EC 6.3.2.10). Genes: murF (FHE74_03360, A0A5C4U682)
  D-alanyl-D-alanine + UDP-N-acetyl-alpha-D-muramoyl-L-alanyl-gamma-D-glutamyl-meso-2,6-diaminopimelate + ATP = UDP-N-acetyl-alpha-D-muramoyl-L-alanyl-gamma-D-glutamyl-meso-2,6-diaminopimeloyl-D-alanyl-D-alanine + ADP + phosphate + H(+) [RHEA:28374]
Member: phospho-N-acetylmuramoyl-pentapeptide-transferase (EC 2.7.8.13). Genes: mraY (FHE74_03355, A0A5C4U7C0)
  UDP-N-acetyl-alpha-D-muramoyl-L-alanyl-gamma-D-glutamyl-meso-2,6-diaminopimeloyl-D-alanyl-D-alanine + di-trans,octa-cis-undecaprenyl phosphate = di-trans,octa-cis-undecaprenyl diphospho-N-acetyl-alpha-D-muramoyl-L-alanyl-D-glutamyl-meso-2,6-diaminopimeloyl-D-alanyl-D-alanine + UMP [RHEA:28386]
Member: undecaprenyldiphospho-muramoylpentapeptide beta-N-acetylglucosaminyltransferase (EC 2.4.1.227). Genes: murG (FHE74_03340, A0A5C4U5N8)
  di-trans,octa-cis-undecaprenyl diphospho-N-acetyl-alpha-D-muramoyl-L-alanyl-D-glutamyl-meso-2,6-diaminopimeloyl-D-alanyl-D-alanine + UDP-N-acetyl-alpha-D-glucosamine = di-trans,octa-cis-undecaprenyl diphospho-[N-acetyl-alpha-D-glucosaminyl-(1->4)]-N-acetyl-alpha-D-muramoyl-L-alanyl-D-glutamyl-meso-2,6-diaminopimeloyl-D-alanyl-D-alanine + UDP + H(+) [RHEA:31227]
Member: lipid II isoglutaminyl synthase (glutamine-hydrolyzing) (EC 6.3.5.13); glutaminase (EC 3.5.1.2). Genes: gatD (FHE74_06865, A0A5C4U4U2)
  beta-D-GlcNAc-(1->4)-Mur2Ac(oyl-L-Ala-gamma-D-Glu-L-Lys-D-Ala-D-Ala)-di-trans,octa-cis-undecaprenyl diphosphate + L-glutamine + ATP + H2O = beta-D-GlcNAc-(1->4)-Mur2Ac(oyl-L-Ala-D-isoglutaminyl-L-Lys-D-Ala-D-Ala)-di-trans,octa-cis-undecaprenyl diphosphate + L-glutamate + ADP + phosphate + H(+) [RHEA:57928]
  L-glutamine + H2O = L-glutamate + NH4(+) [RHEA:15889]
Member: lipid II isoglutaminyl synthase (glutamine-hydrolyzing) (EC 6.3.5.13). Genes: murT (FHE74_06860, A0A5C4U4P6)
  beta-D-GlcNAc-(1->4)-Mur2Ac(oyl-L-Ala-gamma-D-Glu-L-Lys-D-Ala-D-Ala)-di-trans,octa-cis-undecaprenyl diphosphate + L-glutamine + ATP + H2O = beta-D-GlcNAc-(1->4)-Mur2Ac(oyl-L-Ala-D-isoglutaminyl-L-Lys-D-Ala-D-Ala)-di-trans,octa-cis-undecaprenyl diphosphate + L-glutamate + ADP + phosphate + H(+) [RHEA:57928]
  beta-D-GlcNAc-(1->4)-Mur2Ac(oyl-L-Ala-gamma-D-O-P-Glu-L-Lys-D-Ala-D-Ala)-di-trans,octa-cis-undecaprenyl diphosphate + NH4(+) = beta-D-GlcNAc-(1->4)-Mur2Ac(oyl-L-Ala-D-isoglutaminyl-L-Lys-D-Ala-D-Ala)-di-trans,octa-cis-undecaprenyl diphosphate + phosphate + H(+) [RHEA:57932]
  beta-D-GlcNAc-(1->4)-Mur2Ac(oyl-L-Ala-gamma-D-Glu-L-Lys-D-Ala-D-Ala)-di-trans,octa-cis-undecaprenyl diphosphate + ATP = beta-D-GlcNAc-(1->4)-Mur2Ac(oyl-L-Ala-gamma-D-O-P-Glu-L-Lys-D-Ala-D-Ala)-di-trans,octa-cis-undecaprenyl diphosphate + ADP [RHEA:59488]
Other members. Genes: FHE74_09925 (A0A5C4U294), FHE74_04855 (A0A5C4U4F6)
